(R)-pantothenate biosynthesis in Ruegeria denitrificans

Class: Cofactor biosynthesis. Proteins placed by automatic annotation (unreviewed entries).

Sub-pathway: (R)-pantoate from 3-methyl-2-oxobutanoate
Step 1 of 2: 3-methyl-2-oxobutanoate hydroxymethyltransferase (EC 2.1.2.11). Genes: panB (RUE5091_03005, A0A0P1IE73)
  (6R)-5,10-methylene-5,6,7,8-tetrahydrofolate + 3-methyl-2-oxobutanoate + H2O = 2-dehydropantoate + (6S)-5,6,7,8-tetrahydrofolate [RHEA:11824]
Step 2 of 2: 2-dehydropantoate 2-reductase (EC 1.1.1.169). Genes: panE (RUE5091_02696, A0A0P1ICI8)
  (R)-pantoate + NADP(+) = 2-dehydropantoate + NADPH + H(+) [RHEA:16233]

Sub-pathway: (R)-pantothenate from (R)-pantoate and beta-alanine
Step 1 of 1: pantoate--beta-alanine ligase (AMP-forming) (EC 6.3.2.1). Genes: panC (RUE5091_03006, A0A0N7MA64)
  (R)-pantoate + beta-alanine + ATP = (R)-pantothenate + AMP + diphosphate + H(+) [RHEA:10912]
